Carbohydrate-active enzymes of one genome, by CAZy family (locus or protein name [GenBank protein]).
Glycoside Hydrolases (GH) in 88 proteins; GlycosylTransferases (GT) in 68 proteins; Polysaccharide Lyases (PL) in 5 proteins; Carbohydrate Esterases (CE) in 5 proteins; Auxiliary Activitys (AA) in 4 proteins; Carbohydrate-Binding Modules (CBM) in 11 proteins

GH3 (4): CGB_C3600W [ADV20959.1]; CGB_H0410W [ADV23736.1]; CGB_K4500C [ADV25063.1]; CGB_L0110W [ADV25102.1]
GH5 (9): CGB_E4160W [ADV22545.1]; CGB_A6500C [ADV19799.1]; CGB_L3610C [ADV25348.1]; CGB_B3770C [ADV20345.1]; CGB_D2240C [ADV21668.1]; CGB_F4310C [ADV23065.1]; CGB_J1490W [ADV24619.1]; CGB_L3160C [ADV25373.1]; CGB_F3670W [ADV22976.1]
GH9 (1): CGB_L0490C [ADV25139.1]
GH13 (7): CGB_F5660C [ADV23114.1]; CGB_B1340C [ADV20192.1]; CGB_E4540C [ADV22582.1]; CGB_G0540W [ADV23254.1]; CGB_J0550C [ADV24576.1]; CGB_E0010C (fragment) [ADV22324.1]; CGB_K1010W [ADV25090.1]
GH13+GH133 (1): CGB_J0390W [ADV24562.1]
GH13+GT5 (1): CGB_G0300C [ADV23282.1]
GH15 (2): CGB_E3410W [ADV22493.1]; CGB_D1580W [ADV21539.1]
GH16 (10): CGB_L1250C [ADV25220.1]; CGB_J2210C [ADV24708.1]; CGB_I0300W [ADV24207.1]; CGB_C7080W [ADV21207.1]; CGB_F4430W [ADV23033.1]; CGB_I0330W [ADV24208.1]; CGB_J0420W [ADV24563.1]; CGB_J2060W [ADV24667.1]; CGB_B0550W (fragment) [ADV20078.1]; CGB_J0440W (fragment) [ADV24564.1]
GH17 (1): CGB_N1040C (fragment) [ADV25740.1]
GH18 (4): CGB_E2500C [ADV22450.1]; CGB_G4360C [ADV23552.1]; CGB_H4180C [ADV24093.1]; CGB_K3410C [ADV25006.1]
GH20 (1): CGB_F1600C [ADV22857.1]
GH23 (1): CGB_I4050C [ADV24528.1]
GH28 (1): CGB_C4020C [ADV21054.1]
GH31 (3): CGB_A0630C [ADV19341.1]; CGB_C2450C [ADV20909.1]; CGB_L1360C [ADV25213.1]
GH32 (1): CGB_K4430C [ADV25067.1]
GH33 (1): CGB_H0050C [ADV23792.1]
GH37 (2): CGB_B4350W [ADV20398.1]; CGB_G6010C [ADV23702.1]
GH38 (1): CGB_A7550W [ADV19851.1]
GH47 (3): CGB_E6120W [ADV22676.1]; CGB_G2060C [ADV23425.1]; CGB_K0370C (fragment) [ADV24786.1]
GH71 (4): CGB_C6770W [ADV21435.1]; CGB_N2140W [ADV25747.1]; CGB_D4360C [ADV21814.1]; CGB_G5180C [ADV23630.1]
GH72+CBM43 (1): CGB_N3350C [ADV25841.1]
GH78 (1): CGB_A0040C [ADV19373.1]
GH79 (8): CGB_H2280C [ADV23930.1]; CGB_M1310C [ADV25490.1]; CGB_H2250C [ADV23932.1]; CGB_H2350W [ADV23890.1]; CGB_B1190C [ADV20201.1]; CGB_H2500W [ADV23898.1]; CGB_H2520W [ADV23899.1]; CGB_H2510C [ADV23920.1]
GH88 (1): CGB_F6610C (fragment) [ADV23185.1]
GH92 (1): CGB_H1190W [ADV23805.1]
GH105 (1): CGB_A9620C [ADV19987.1]
GH114 (1): CGB_G4580C [ADV23543.1]
GH115 (1): CGB_D0540W [ADV21474.1]
GH128 (6): CGB_A2680C [ADV19500.1]; CGB_B3100C [ADV20378.1]; CGB_D0290W [ADV21461.1]; CGB_E4340C (fragment) [ADV22591.1]; CGB_K2510W [ADV24908.1]; CGB_K2515W [ADV24909.1]
GH152 (1): CGB_E0600C [ADV22298.1]
GH154 (1): CGB_C4130W [ADV21002.1]
GHnc (3): CGB_D0110C [ADV21514.1]; CGB_E6140C [ADV22738.1]; CGB_H3100W [ADV23949.1]
GT1 (5): CGB_C6610C [ADV21172.1]; CGB_G0420C [ADV23276.1]; CGB_G2130W [ADV23373.1]; CGB_A0330C (fragment) [ADV19357.1]; CGB_B5660C (fragment) [ADV20496.1]
GT2 (10): CGB_G0020C [ADV23300.1]; CGB_A5540W [ADV19704.1]; CGB_C9650W [ADV21383.1]; CGB_E4240C [ADV22595.1]; CGB_F4460C [ADV23055.1]; CGB_G3300C [ADV23478.1]; CGB_H3310W [ADV23959.1]; CGB_L2690C [ADV25272.1]; CGB_N3200W [ADV25813.1]; CGB_B4630W [ADV20413.1]
GT3 (1): CGB_D9190C [ADV22218.1]
GT4 (5): CGB_G0190C [ADV23288.1]; CGB_J1620C [ADV24629.1]; CGB_D4760W [ADV21782.1]; CGB_D9580C [ADV22197.1]; CGB_M3520W [ADV25590.1]
GT8 (5): CGB_C6190C [ADV21194.1]; CGB_I4330W [ADV24480.1]; CGB_L0660W (fragment) [ADV25383.1]; CGB_D2640W [ADV21646.1]; CGB_D2670C [ADV21652.1]
GT15 (1): CGB_A3140W [ADV19535.1]
GT20 (2): CGB_I4320W [ADV24479.1]; CGB_B4530C [ADV20421.1]
GT21 (1): CGB_L2710C [ADV25270.1]
GT22 (3): CGB_F5370W [ADV23102.1]; CGB_C7370C [ADV21256.1]; CGB_C5280C [ADV21113.1]
GT24 (1): CGB_B6210C [ADV20593.1]
GT31 (2): CGB_D4210C [ADV21824.1]; CGB_I2100W [ADV24329.1]
GT32 (5): CGB_A8320C [ADV19938.1]; CGB_F4610W [ADV23039.1]; CGB_H0400C [ADV23773.1]; CGB_B1680C [ADV20178.1]; CGB_D6060C [ADV21986.1]
GT33 (1): CGB_A7480W [ADV19846.1]
GT35 (1): CGB_F1670W [ADV22853.1]
GT39 (3): CGB_D3470W [ADV21700.1]; CGB_I2570W [ADV24353.1]; CGB_I0310C [ADV24240.1]
GT47 (1): CGB_G5240C [ADV23625.1]
GT48 (1): CGB_N3410W [ADV25825.1]
GT50 (1): CGB_A2690W [ADV19492.1]
GT58 (1): CGB_D2280C [ADV21666.1]
GT66 (1): CGB_H2600C [ADV23916.1]
GT69 (3): CGB_A8090W [ADV19894.1]; CGB_G0660W [ADV23259.1]; CGB_M0250C [ADV25434.1]
GT71 (2): CGB_B9530C [ADV20672.1]; CGB_J2430W [ADV24684.1]
GT76 (1): CGB_C7170W [ADV21212.1]
GT90 (6): CGB_I0630C [ADV24227.1]; CGB_D2310W [ADV21624.1]; CGB_D7020C [ADV22071.1]; CGB_K3120C [ADV25019.1]; CGB_B5130C [ADV20524.1]; CGB_D5360W (fragment) [ADV21851.1]
GT139 (2): CGB_B1390W [ADV20150.1]; CGB_E4440W [ADV22556.1]
GTnc (2): CGB_A7400W [ADV19841.1]; CGB_H1610W [ADV23826.1]
PL4 (1): CGB_F0560W [ADV22792.1]
PL14 (2): CGB_G4370W [ADV23512.1]; CGB_H2530W [ADV23900.1]
PL35 (1): CGB_C5230C [ADV21115.1]
PL38 (1): CGB_B1730C [ADV20174.1]
CE4 (4): CGB_D6280W [ADV21929.1]; CGB_N0240C [ADV25664.1]; CGB_D6190C [ADV21979.1]; CGB_F4260C [ADV23067.1]
CE9 (1): CGB_M2530C [ADV25529.1]
AA5 (1): CGB_E6630C [ADV22716.1]
AA9 (1): CGB_A6300C [ADV19810.1]
AA11 (1): CGB_G4290C [XP_003195343.1]
AA14 (1): CGB_B1770C [ADV20171.1]
CBM13 (3): CGB_A5700W [ADV19710.1]; CGB_J0280W [ADV24554.1]; CGB_A5710W [ADV19711.1]
CBM13+GH5 (1): CGB_A9170W [ADV19959.1]
CBM18+GH16 (1): CGB_A5610C [ADV19726.1]
CBM21 (2): CGB_E1670W [ADV22361.1]; CGB_G2610W [ADV23708.1]
CBM48 (2): CGB_F0230W [ADV22772.1]; CGB_C8590W [ADV21302.1]
CBM48+GH13 (1): CGB_A3550C [ADV19568.1]

The entry described above is Cryptococcus gattii WM276.